Starch and sucrose metabolism in unclassified Fusobacterium (metagenomic species pangenome msp_0580)
Subsystem of Gut microbiome atlas model msp_0580, a genome-scale metabolic model of unclassified Fusobacterium (metagenomic species pangenome msp_0580). It holds 18 reactions.
The model file names no subsystems; reactions are grouped by the subsystem or pathway that their identifiers have in BiGG, VMH, KEGG or MetaCyc, so a group may be only a fragment of its pathway.

- H2O + CELB → 2 beta-D-Glucose in the cytosol. beta-D-Glucoside glucohydrolase (EC 3.2.1.21), no gene assigned.
- H2O + Maltose → 2 D-Glucose in the cytosol. alpha-D-Glucoside glucohydrolase (EC 3.2.1.20), no gene assigned.
- Maltose + Amylotriose ⇌ D-Glucose + Maltotetraose in the cytosol. Amylomaltase (maltotriose) (EC 2.4.1.25), no gene assigned.
- Maltose + Maltotetraose ⇌ D-Glucose + Maltopentaose in the cytosol. Amylomaltase (maltotetraose) (EC 2.4.1.25), no gene assigned.
- Maltose + Maltopentaose ⇌ D-Glucose + Maltohexaose in the cytosol. Amylomaltase (maltopentaose) (EC 2.4.1.25), no gene assigned.
- H2O + CELB → 2 D-Glucose in the cytosol. 1,4-beta-D-Glucan glucohydrolase (EC 3.2.1.74, 3.2.1.21), no gene assigned.
- H+ + UDPglucuronate ⇌ CO2 + UDP-xylose in the cytosol. UDP-D-glucuronate carboxy-lyase (EC 4.1.1.35), no gene assigned.
- UDPglucuronate ⇌ UDPgalacturonate in the cytosol. UDPglucuronate 4-epimerase (EC 5.1.3.6), no gene assigned.
- H+ + Sucrose + Protein N-pros-phosphohistidine → 6-Phosphosucrose + Protein histidine in the cytosol. Protein-N(pai)-phosphohistidine:sugar N(pai)-phosphotransferase (EC 2.7.1.69), no gene assigned.
- H2O + 6-Phosphosucrose → D-glucose-6-phosphate + D-Fructose in the cytosol. Sucrose 6-phosphate fructohydrolase (EC 3.2.1.26), no gene assigned.
- H2O + Starch → D-Glucose + Amylose in the cytosol. Dextrin 6-alpha-D-glucanohydrolase (EC 3.2.1.33), no gene assigned.
- Phosphate + H+ + Starch ⇌ Glucose-1-phosphate + Amylose in the cytosol. 1,4-alpha-D-Glucan:orthophosphate alpha-D-glucosyltransferase (EC 2.4.1.1), no gene assigned.
- ATP + Glucose-1-phosphate ⇌ PPi + ADPglucose in the cytosol. ATP:alpha-D-glucose-1-phosphate adenyltransferase (EC 2.7.7.27), no gene assigned.
- H2O + D-Glucoside → D-Glucose + ROH in the cytosol. D-Glucoside glucohydrolase (EC 3.2.1.21), no gene assigned.
- H+ + Maltose + Protein N-pros-phosphohistidine → maltose-6-phosphate + Protein histidine in the cytosol. Protein-N(pai)-phosphohistidine:sugar N(pai)-phosphotransferase (EC 2.7.1.69), no gene assigned.
- H2O + maltose-6-phosphate → D-Glucose + D-glucose-6-phosphate in the cytosol. Maltose-6'-phosphate 6-phosphoglucohydrolase (EC 3.2.1.122), no gene assigned.
- H+ + TRHL + Protein N-pros-phosphohistidine → Trehalose 6-phosphate + Protein histidine in the cytosol. rxn11965 (EC 2.7.1.69), no gene assigned.
- H2O + Trehalose 6-phosphate → D-Glucose + D-glucose-6-phosphate in the cytosol. alpha,alpha-Trehalose-6-phosphate phosphoglucohydrolase (EC 3.2.1.122, 3.2.1.93), no gene assigned.